Organism: Spirodela polyrhiza
Source: MapMan bin assignment (PLAZA 5.0)

Genes assigned to this bin (6):
Spipo25G0004200, Spipo24G0018800, Spipo0G0115000, Spipo25G0004100, Spipo24G0018500, Spipo24G0019000

MapMan bin: Secondary metabolism > phenolics > flavonoid biosynthesis > aurones > aureusidin synthase
Identifier: 9.2.2.8.1
Parent bin: Secondary metabolism > phenolics > flavonoid biosynthesis > aurones
